Organism: Rhinoptilus africanus. Proteins placed by automatic annotation (unreviewed entries).

Sub-pathway: 7,8-dihydroneopterin triphosphate from GTP
Step 1 of 1: GTP cyclohydrolase I (EC 3.5.4.16). Genes: Gch1 (RHIAFR_R06344, A0A7L1IN77)
  GTP + H2O = 7,8-dihydroneopterin 3'-triphosphate + formate + H(+) [RHEA:17473]

Pathway: 7,8-dihydroneopterin triphosphate biosynthesis (cofactor biosynthesis) in Rhinoptilus africanus.
